A KEGG organism pathway
Organism: Salmo salar (Atlantic salmon) (Eukaryotes > Animals > Fishes > other Teleostei)
Derived from the reference map by orthology, which does not show that the pathway is active here.

## Genes
* fyv1 (100380630): 1-phosphatidylinositol 3-phosphate 5-kinase [K00921; EC 2.7.1.150]
* 106586374: 1-phosphatidylinositol 3-phosphate 5-kinase-like [K00921; EC 2.7.1.150]
* lich (100194830): Lysosomal acid lipase/cholesteryl ester hydrolase [K01052; EC 3.1.1.13]
* 106578958: lysosomal acid lipase/cholesteryl ester hydrolase-like [K01052; EC 3.1.1.13]
* ppt2a (100196302): Lysosomal thioesterase PPT2-A [K01074; EC 3.1.2.22]
* PPT1 (106570032): palmitoyl-protein thioesterase 1-like [K01074; EC 3.1.2.22]
* 106570067: lysosomal thioesterase PPT2-A-like [K01074; EC 3.1.2.22]
* 106588210: lysosomal thioesterase PPT2-A-like [K01074; EC 3.1.2.22]
* PPT1 (106588481): palmitoyl-protein thioesterase 1-like [K01074; EC 3.1.2.22]
* nagpa (106605373): N-acetylglucosamine-1-phosphodiester alpha-N-acetylglucosaminidase-like [K01125; EC 3.1.4.45]
* galns (106587262): galactosamine (N-acetyl)-6-sulfatase [K01132; EC 3.1.6.4]
* arsa (100195737): arylsulfatase A [K01134; EC 3.1.6.8]
* arsb (100380367): arylsulfatase B [K01135; EC 3.1.6.12]
* ids (106611990): iduronate 2-sulfatase [K01136; EC 3.1.6.13]
* gnsb (100380417): glucosamine (N-acetyl)-6-sulfatase [K01137; EC 3.1.6.14]
* 106581956: deoxyribonuclease-2-alpha-like [K01158; EC 3.1.22.1]
* 106605280: deoxyribonuclease-2-alpha-like [K01158; EC 3.1.22.1]
* 106570060: sialidase-1-like [K01186; EC 3.2.1.18]
* 106588520: sialidase-1-like [K01186; EC 3.2.1.18]
* gla (100380380): galactosidase alpha [K01189; EC 3.2.1.22]
* manba (106607245): mannosidase beta [K01192; EC 3.2.1.25]
* 106567395: beta-glucuronidase-like [K01195; EC 3.2.1.31]
* gusb (106603975): beta-glucuronidase-like [K01195; EC 3.2.1.31]
* 106561028: hyaluronidase-like [K01197; EC 3.2.1.35]
* 106561029: hyaluronidase-4-like [K01197; EC 3.2.1.35]
* 106561030: hyaluronidase PH-20-like [K01197; EC 3.2.1.35]
* 106565174: hyaluronidase-2-like [K01197; EC 3.2.1.35]
* HYAL2 (106565981): hyaluronidase-2-like [K01197; EC 3.2.1.35]
* hyal1 (106565982): hyaluronidase-1-like [K01197; EC 3.2.1.35]
* hyal3 (106566776): hyaluronidase-3-like [K01197; EC 3.2.1.35]
* si:dkey-72l14.3 (106572263): hyaluronidase-1-like [K01197; EC 3.2.1.35]
* 106576126: hyaluronidase PH-20-like [K01197; EC 3.2.1.35]
* 106582795: hyaluronidase-2-like [K01197; EC 3.2.1.35]
* HYAL2 (106583436): hyaluronidase-2-like [K01197; EC 3.2.1.35]
* hyal4 (106584561): hyaluronidase-4-like [K01197; EC 3.2.1.35]
* 106584562: hyaluronidase PH-20-like [K01197; EC 3.2.1.35]
* gba1 (106605793): glucosylceramidase-like [K01201; EC 3.2.1.45]
* galcb (100195231): galactosylceramidase [K01202; EC 3.2.1.46]
* nagab (100195244): Alpha-N-acetylgalactosaminidase [K01204; EC 3.2.1.49]
* NAGAB (106605016): alpha-N-acetylgalactosaminidase-like [K01204; EC 3.2.1.49]
* naglu (106579134): N-acetyl-alpha-glucosaminidase [K01205; EC 3.2.1.50]
* 106570718: tissue alpha-L-fucosidase-like [K01206; EC 3.2.1.51]
* fuca1 (106589109): fucosidase, alpha-L- 1, tissue [K01206; EC 3.2.1.51]
* fuca2 (106602861): fucosidase, alpha-L- 2, plasma [K01206; EC 3.2.1.51]
* fuca2 (106603269): plasma alpha-L-fucosidase-like [K01206; EC 3.2.1.51]
* idua (106580451): iduronidase, alpha-L- [K01217; EC 3.2.1.76]
* catc (100196094): dipeptidyl peptidase 1 [K01275; EC 3.4.14.1]
* ctsc (106581413): cathepsin C [K01275; EC 3.4.14.1]
* 106613233: dipeptidyl peptidase 1-like [K01275; EC 3.4.14.1]
* tpp1 (100195058): tripeptidyl peptidase 1 [K01279; EC 3.4.14.9]
* catb (100195493): Cathepsin B [K01363; EC 3.4.22.1]
* ctsb (106607936): cathepsin B [K01363; EC 3.4.22.1]
* CATB (106611360): cathepsin B-like [K01363; EC 3.4.22.1]
* ctsla (100286607): Cathepsin L1 [K01365; EC 3.4.22.15]
* cysp2 (101448014): Digestive cysteine proteinase 2 precursor [K01365; EC 3.4.22.15]
* ctsl.1 (106560797): cathepsin L1-like [K01365; EC 3.4.22.15]
* 106561951: cathepsin L1-like [K01365; EC 3.4.22.15]
* 106561955: cathepsin L1-like [K01365; EC 3.4.22.15]
* 106561968: cathepsin L1-like [K01365; EC 3.4.22.15]
* 106561975: cathepsin L1-like [K01365; EC 3.4.22.15]
* 106561982: cathepsin L1-like [K01365; EC 3.4.22.15]
* 106564981: cathepsin L1-like [K01365; EC 3.4.22.15]
* cts12 (106584253): cathepsin L1-like [K01365; EC 3.4.22.15]
* 106610669: cathepsin L1-like [K01365; EC 3.4.22.15]
* ctsh (106561173): pro-cathepsin H-like [K01366; EC 3.4.22.16]
* CATH (106562440): pro-cathepsin H-like [K01366; EC 3.4.22.16]
* cats (100196462): Cathepsin S [K01368; EC 3.4.22.27]
* CATS (106605328): cathepsin S-like [K01368; EC 3.4.22.27]
* lgmn (100306856): legumain [K01369; EC 3.4.22.34]
* 106589466: legumain-like [K01369; EC 3.4.22.34]
* catk (100195370): Cathepsin K [K01371; EC 3.4.22.38]
* 106580864: cathepsin K-like [K01371; EC 3.4.22.38]
* ctsw (100195177): cathepsin W [K01373; EC 3.4.22.41]
* ctsf (106612102): cathepsin F-like [K01373; EC 3.4.22.41]
* ctso (100195562): cathepsin O [K01374; EC 3.4.22.42]
* 106562496: cathepsin D-like [K01379; EC 3.4.23.5]
* 106584518: cathepsin D-like [K01379; EC 3.4.23.5]
* CATD (106587969): cathepsin D-like [K01379; EC 3.4.23.5]
* 106592547: cathepsin D-like [K01379; EC 3.4.23.5]
* 106600890: cathepsin D-like [K01379; EC 3.4.23.5]
* CATD (106607447): cathepsin D-like [K01379; EC 3.4.23.5]
* 106576650: cathepsin E-like [K01382; EC 3.4.23.34]
* aga (106604521): aspartylglucosaminidase [K01444; EC 3.5.1.26]
* sphm (100195283): N-sulphoglucosamine sulphohydrolase [K01565; EC 3.10.1.1]
* SPHM (106564344): N-sulphoglucosamine sulphohydrolase-like [K01565; EC 3.10.1.1]
* vath (100194974): Vacuolar proton pump subunit H [K02144]
* 106595987: V-type H+-transporting ATPase subunit H [K02144]
* VATA (106563593): V-type proton ATPase catalytic subunit A-like [K02145; EC 7.1.2.2]
* atp6v1ab (106579446): V-type proton ATPase catalytic subunit A-like [K02145; EC 7.1.2.2]
* VATA (106590474): V-type proton ATPase catalytic subunit A [K02145; EC 7.1.2.2]
* VATA (106603053): V-type proton ATPase catalytic subunit A-like [K02145; EC 7.1.2.2]
* vat1 (100136392): V-type proton ATPase subunit B, brain isoform [K02147]
* atp6v1b2a (100196724): Vacuolar ATP synthase subunit B, brain isoform [K02147]
* 106563054: V-type proton ATPase subunit B, brain isoform [K02147]
* 106579140: V-type H+-transporting ATPase subunit C [K02148]
* 106605527: V-type H+-transporting ATPase subunit C [K02148]
* VATD (106571673): V-type proton ATPase subunit D [K02149]
* VATD (106608215): V-type proton ATPase subunit D-like [K02149]
* VATE1 (106561370): V-type proton ATPase subunit E 1-like [K02150]
* VATE1 (106576269): V-type proton ATPase subunit E 1-like [K02150]
* 106609471: V-type H+-transporting ATPase subunit E [K02150]
* atp6v1f (100196208): ATPase H+ transporting V1 subunit F [K02151]
* 106609141: V-type H+-transporting ATPase subunit F [K02151]
* atp6v1g1 (106563029): V-type proton ATPase subunit G 1-like [K02152]
* VATG1 (106567829): V-type proton ATPase subunit G 1-like [K02152]
* atpv0e2 (100286661): V-type H+-transporting ATPase subunit e [K02153]
* 106603876: V-type H+-transporting ATPase subunit e [K02153]
* atp6v0e1 (106604294): V-type H+-transporting ATPase subunit e [K02153]
* VA0E1 (106612155): V-type H+-transporting ATPase subunit e [K02153]
* vpp3 (100196791): Vacuolar proton translocating ATPase 116 kDa subunit a [K02154]
* 106563184: V-type proton ATPase 116 kDa subunit a isoform 2-like [K02154]
* 106564794: V-type proton ATPase 116 kDa subunit a isoform 2-like [K02154]
* atp6v0a1 (106579135): ATPase H+ transporting V0 subunit a1 [K02154]
* si:ch73-173p19.2 (106579607): V-type proton ATPase 116 kDa subunit a isoform 1-like [K02154]
* 106580324: V-type proton ATPase 116 kDa subunit a isoform 2-like [K02154]
* 106584979: V-type proton ATPase 116 kDa subunit a isoform 2-like [K02154]
* atp6v0a1a (106601026): V-type proton ATPase 116 kDa subunit a isoform 1-like [K02154]
* 106604771: V-type proton ATPase 116 kDa subunit a isoform 3-like [K02154]
* 106607300: V-type proton ATPase 116 kDa subunit a isoform 1-like [K02154]
* 106609897: V-type proton ATPase 116 kDa subunit a isoform 3-like [K02154]
* VATL (106578297): V-type H+-transporting ATPase 16kDa proteolipid subunit [K02155]
* atp6v0cb (106579190): V-type H+-transporting ATPase 16kDa proteolipid subunit [K02155]
* VATL (106583886): V-type H+-transporting ATPase 16kDa proteolipid subunit [K02155]
* atp6v0ca (106600679): V-type H+-transporting ATPase 16kDa proteolipid subunit [K02155]
* vato (100195520): V-type H+-transporting ATPase 21kDa proteolipid subunit [K03661]
* 106599388: V-type H+-transporting ATPase 21kDa proteolipid subunit [K03661]
* 106567107: V-type proton ATPase subunit S1-like [K03662]
* lamtor3 (100196020): late endosomal/lysosomal adaptor, MAPK and MTOR activator 3 [K04370]
* CLCA (106602594): clathrin light chain A-like [K04644]
* clta (106609887): clathrin light chain A-like [K04644]
* clcb (100286679): clathrin light chain B [K04645]
* cltb (106604106): clathrin light chain B [K04645]
* 106567969: clathrin heavy chain 1-like [K04646]
* 106580423: clathrin heavy chain 1-like [K04646]
* 106581108: clathrin heavy chain 1-like [K04646]
* 106585059: clathrin heavy chain 1-like [K04646]
* 106603518: clathrin heavy chain 1 [K04646]
* 106612978: clathrin heavy chain 1-like [K04646]
* mcoln2 (106613436): mucolipin 2 [K04993]
* 106594444: chloride channel 7 [K05016]
* clcn7 (106602010): chloride channel 7 [K05016]
* tlr3 (106602560): toll like receptor 3 [K05401]
* tlr9 (100136557): toll-like receptor 9 [K05404]
* TLR7 (106586812): toll-like receptor 7 [K05404]
* 106580625: ATP-binding cassette sub-family A member 2-like [K05642]
* abca2 (106585210): ATP-binding cassette sub-family A member 2-like [K05642]
* abca5 (106612075): ATP-binding cassette sub-family A member 5-like [K05648]
* 106580516: ATP-binding cassette sub-family B member 9-like [K05656]
* abcb9 (106585123): ATP-binding cassette sub-family B member 9-like [K05656]
* pla2g15 (100194817): 1-O-acylceramide synthase [K06129; EC 3.1.1.5]
* LYPA3 (106573641): group XV phospholipase A2-like [K06129; EC 3.1.1.5]
* cd63 (100195573): Cd63 antigen [K06497]
* CD63 (106567183): CD63 antigen-like [K06497]
* 106600980: CD63 antigen-like [K06497]
* cd68 (100306846): Macrosialin [K06501]
* lamp2 (100194781): lysosomal membrane glycoprotein 2 [K06528]
* lamp1 (100306835): lysosomal-associated membrane protein 1 [K06528]
* 106581974: lysosome-associated membrane glycoprotein 1-like [K06528]
* 106586760: lysosome-associated membrane glycoprotein 1-like [K06528]
* 106592791: lysosome-associated membrane glycoprotein 1-like [K06528]
* LAMP2 (106604436): lysosome-associated membrane glycoprotein 2-like [K06528]
* cd164 (106571804): sialomucin core protein 24-like [K06546]
* cd164 (106607963): CD164 molecule [K06546]
* 106584302: lysosome-associated membrane glycoprotein 3-like [K06562]
* 106613936: lysosome-associated membrane glycoprotein 3-like [K06562]
* 106571395: cation-independent mannose-6-phosphate receptor-like [K06564]
* igf2r (106607799): cation-independent mannose-6-phosphate receptor-like [K06564]
* mtor (100380849): mechanistic target of rapamycin [K07203; EC 2.7.11.1]
* 106564921: regulatory associated protein of mTOR [K07204]
* 106588110: regulatory associated protein of mTOR [K07204]
* zgc:100918 (106563067): ras-related protein Rab-7a-like [K07897; EC 3.6.5.2]
* 106565552: ras-related protein Rab-7a [K07897; EC 3.6.5.2]
* 106565818: ras-related protein Rab-7a [K07897; EC 3.6.5.2]
* RAB7A (106567937): ras-related protein Rab-7a-like [K07897; EC 3.6.5.2]
* RAB7A (106579849): ras-related protein Rab-7a-like [K07897; EC 3.6.5.2]
* RAB7A (106582926): ras-related protein Rab-7a-like [K07897; EC 3.6.5.2]
* 106583206: ras-related protein Rab-7a-like [K07897; EC 3.6.5.2]
* 106598325: ras-related protein Rab-7a-like [K07897; EC 3.6.5.2]
* arl8b (100195553): ADP-ribosylation factor-like protein 8B [K07955]
* arl8a (100195907): ADP-ribosylation factor-like 8A [K07955]
* 106565109: ADP-ribosylation factor-like protein 8A [K07955]
* 106565753: ADP-ribosylation factor-like protein 8B [K07955]
* 106565990: ADP-ribosylation factor-like protein 8B-A [K07955]
* 106566464: ADP-ribosylation factor-like protein 8A [K07955]
* 106583497: ADP-ribosylation factor-like protein 8A [K07955]
* slc2a6 (106585781): solute carrier family 2 member 6 [K08144]
* 106576272: N-acetylglucosamine-1-phosphotransferase subunits alpha/beta-like [K08239; EC 2.7.8.17]
* 106609432: N-acetylglucosamine-1-phosphotransferase subunits alpha/beta-like [K08239; EC 2.7.8.17]
* mlst8 (106589564): MTOR associated protein, LST8 homolog [K08266]
* stx17 (106592719): syntaxin 17 [K08491]
* snap29 (100196258): synaptosomal-associated protein 29 [K08509]
* VAMP8 (106562364): vesicle-associated membrane protein 8 [K08512]
* 106568330: vesicle-associated membrane protein 8 [K08512]
* VAMP8 (106580511): vesicle-associated membrane protein 8 [K08512]
* VAMP8 (106585118): vesicle-associated membrane protein 8 [K08512]
* 106586861: vesicle-associated membrane protein 7-like [K08515]
* 106586863: vesicle-associated membrane protein 7-like [K08515]
* sybl1 (106604084): vesicle associated membrane protein 7 [K08515]
* CATZ (106565426): cathepsin Z-like [K08568; EC 3.4.18.1]
* 106569716: cathepsin Z-like [K08568; EC 3.4.18.1]
* ctsz (106583261): cathepsin Z-like [K08568; EC 3.4.18.1]
* 106565767: transcription factor E3-like [K09105]
* 106566350: transcription factor E3-like [K09105]
* 106582876: transcription factor E3-like [K09105]
* 106565743: microphthalmia-associated transcription factor-like [K09455]
* mitf (106567278): melanogenesis associated transcription factor [K09455]
* 106572415: microphthalmia-associated transcription factor-like [K09455]
* 106582858: microphthalmia-associated transcription factor-like [K09455]
* gnptg (100196570): N-acetylglucosamine-1-phosphate transferase gamma subunit [K10087]
* mprd (100194796): Cation-dependent mannose-6-phosphate receptor [K10089]
* 106576801: cation-dependent mannose-6-phosphate receptor-like [K10089]
* 100302030: TLR8-like [K10170]
* TLR8b2 (106563113): toll-like receptor 8 [K10170]
* TLR8b1 (106568387): toll-like receptor 8 [K10170]
* TLR8a2 (106581917): toll-like receptor 8 [K10170]
* si:dkey-192p21.6 (106576822): heparan-alpha-glucosaminide N-acetyltransferase-like [K10532; EC 2.3.1.78]
* hgsnat (106590768): heparan-alpha-glucosaminide N-acetyltransferase [K10532; EC 2.3.1.78]
* telo2 (106578250): telomere maintenance 2 [K11137]
* 106562310: AP-2 complex subunit alpha-2 [K11824]
* 106583920: AP-2 complex subunit alpha-2-like [K11824]
* 106587467: AP-2 complex subunit alpha-2-like [K11824]
* ap2a1 (106600693): AP-2 complex subunit alpha-2-like [K11824]
* ap2b1 (100380745): AP-2 complex subunit beta-1 [K11825]
* ap2b1 (106603458): AP-2 complex subunit beta-1 [K11825]
* 106612407: AP-2 complex subunit mu [K11826]
* ap2s1 (106580606): AP-2 complex subunit sigma-1 [K11827]
* ap2s1 (106612373): AP-2 complex subunit sigma-1 [K11827]
* slc17a5 (100380550): solute carrier family 17 member 5 [K12301]
* 106570030: sialin-like [K12301]
* 106588475: sialin-like [K12301]
* 106579862: ectonucleoside triphosphate diphosphohydrolase 4-like [K12305; EC 3.6.1.6]
* 106585564: ectonucleoside triphosphate diphosphohydrolase 4-like [K12305; EC 3.6.1.6]
* 106568744: major facilitator superfamily domain-containing protein 8-like [K12307]
* mfsd8l1 (106574194): SPX domain-containing membrane protein At4g11810-like [K12307]
* mfsd8 (106608486): major facilitator superfamily domain containing 8 [K12307]
* glb1 (106602547): galactosidase beta 1 [K12309; EC 3.2.1.23]
* ctbs (100195549): di-N-acetylchitobiase [K12310; EC 3.2.1.-]
* man2b1 (101448032): lysosomal alpha-mannosidase [K12311; EC 3.2.1.24]
* 106590633: lysosomal alpha-mannosidase-like [K12311; EC 3.2.1.24]
* 106564132: lysosomal alpha-glucosidase-like [K12316; EC 3.2.1.20]
* 106588841: lysosomal alpha-glucosidase-like [K12316; EC 3.2.1.20]
* 106595381: lysosomal alpha-glucosidase-like [K12316; EC 3.2.1.20]
* gaa (106601771): lysosomal alpha-glucosidase-like [K12316; EC 3.2.1.20]
* 106602555: acid ceramidase-like [K12348; EC 3.5.1.23]
* 106609942: acid ceramidase-like [K12348; EC 3.5.1.23]
* smpd1 (106563923): sphingomyelin phosphodiesterase 1 [K12350; EC 3.1.4.12]
* cln8 (106574378): ceroid-lipofuscinosis neuronal protein 8 [K12360]
* hexa (100195429): hexosaminidase A (alpha polypeptide) [K12373; EC 3.2.1.52]
* hexb (100196605): Beta-hexosaminidase beta chain [K12373; EC 3.2.1.52]
* 106568911: beta-hexosaminidase subunit beta-like [K12373; EC 3.2.1.52]
* arsg (106589598): arylsulfatase G [K12381; EC 3.1.6.-]
* sftpba (106563192): proactivator polypeptide-like [K12382]
* 106564846: proactivator polypeptide-like [K12382]
* psap (106578810): prosaposin-like [K12382]
* 106585263: proactivator polypeptide-like [K12382]
* SAP (106589952): prosaposin-like [K12382]
* sap3 (100195327): Ganglioside GM2 activator [K12383]
* gm2a (106612259): GM2 ganglioside activator [K12383]
* npc1 (106569313): Niemann-Pick C1 protein-like [K12385]
* 106600427: Niemann-Pick C1 protein-like [K12385]
* 106573556: cystinosin-like [K12386]
* 106613706: cystinosin-like [K12386]
* lap4a (100195325): lysosomal-associated transmembrane protein [K12387]
* laptm4a (106571180): lysosomal-associated transmembrane protein [K12387]
* 106579220: lysosomal-associated transmembrane protein [K12387]
* 106605533: lysosomal-associated transmembrane protein [K12387]
* cln3 (106600710): battenin [K12389]
* cln5 (106581620): ceroid-lipofuscinosis neuronal protein 5 [K12390]
* 106587352: AP-1 complex subunit gamma-1-like [K12391]
* 106584973: AP-1 complex subunit beta-1 [K12392]
* 106593481: AP-1 complex subunit sigma-2 [K12394]
* 106580691: AP-1 complex subunit sigma-3-like [K12395]
* ap3b2 (106560776): AP-3 complex subunit beta [K12397]
* 106563041: AP-3 complex subunit beta [K12397]
* ap3b1 (106568153): AP-3 complex subunit beta [K12397]
* ap3s1 (100196459): AP-3 complex subunit sigma [K12399]
* ap3s1 (106585846): AP-3 complex subunit sigma [K12399]
* 106588074: AP-3 complex subunit sigma [K12399]
* ap3s2 (106594069): AP-3 complex subunit sigma [K12399]
* ap4e1 (106584743): AP-4 complex subunit epsilon-1 [K12400]
* ap4b1 (106572995): AP-4 complex subunit beta-1 [K12401]
* ap4m1 (106603583): AP-4 complex subunit mu-1 [K12402]
* ap4s1 (100195921): AP-4 complex subunit sigma-1 [K12403]
* ctsa (100195153): cathepsin A [K13289; EC 3.4.16.5]
* 106562245: lysosomal protective protein-like [K13289; EC 3.4.16.5]
* 106587401: lysosomal protective protein-like [K13289; EC 3.4.16.5]
* npc2.1 (100195561): NPC intracellular cholesterol transporter 2 [K13443]
* es16 (100196146): Ecdysteroid-regulated 16 kDa protein [K13443]
* sumf1 (100195106): sulfatase modifying factor 1 [K13444; EC 1.8.3.7]
* 106583142: sulfatase-modifying factor 1-like [K13444; EC 1.8.3.7]
* tpcn2 (106562052): two pore calcium channel protein 2 [K14077]
* 106587138: two pore calcium channel protein 2 [K14077]
* slc36a4 (106581321): proton-coupled amino acid transporter 4-like [K14209]
* 106604190: proton-coupled amino acid transporter 1-like [K14209]
* 106612256: proton-coupled amino acid transporter 1-like [K14209]
* ppa5 (100196389): Tartrate-resistant acid phosphatase type 5 [K14379; EC 3.1.3.2]
* acp5b (106578488): tartrate-resistant acid phosphatase type 5-like [K14379; EC 3.1.3.2]
* 106589400: tartrate-resistant acid phosphatase type 5-like [K14379; EC 3.1.3.2]
* 106590648: tartrate-resistant acid phosphatase type 5-like [K14379; EC 3.1.3.2]
* 106561944: lysosomal acid phosphatase-like [K14410; EC 3.1.3.2]
* acp2 (106587103): acid phosphatase 2, lysosomal [K14410; EC 3.1.3.2]
* slc15a4 (106579907): solute carrier family 15 member 4 [K14638]
* 106585531: solute carrier family 15 member 4-like [K14638]
* slc38a9 (106571479): solute carrier family 38 member 9 [K14995]
* s29a1 (100196543): equilibrative nucleoside transporter 1 [K15014]
* slc29a2 (106563710): solute carrier family 29 member 2 [K15014]
* slc29a1b (106565013): solute carrier family 29 member 1 (Augustine blood group) [K15014]
* slc29a1a (106577101): equilibrative nucleoside transporter 1-like [K15014]
* 106577545: equilibrative nucleoside transporter 2-like [K15014]
* slc29a3 (106578811): solute carrier family 29 member 3 [K15014]
* 106578812: equilibrative nucleoside transporter 1-like [K15014]
* 106602982: equilibrative nucleoside transporter 2-like [K15014]
* 106608683: equilibrative nucleoside transporter 2-like [K15014]
* 106565694: transcription factor EB-like [K15590]
* tfeb (106583139): transcription factor EB-like [K15590]
* akts1 (100380484): Proline-rich AKT1 substrate 1 [K16184]
* 106597455: proline-rich AKT1 substrate 1 [K16184]
* 106601514: proline-rich AKT1 substrate 1 [K16184]
* 106601546: proline-rich AKT1 substrate 1 [K16184]
* akt1s1 (106606916): AKT1 substrate 1 [K16184]
* rraga (100196161): Ras-related GTP binding A [K16185]
* 106570373: Ras-related GTP-binding protein C/D [K16186]
* rragd (106602463): Ras-related GTP-binding protein C/D [K16186]
* 106605136: Ras-related GTP-binding protein C/D [K16186]
* lamtor5 (100196036): Hepatitis B virus X-interacting protein [K16344]
* XIP (106566397): ragulator complex protein LAMTOR5-like [K16344]
* bloc1s2 (100195793): biogenesis of lysosome-related organelles complex 1 subunit 2 [K16750]
* 106560232: biogenesis of lysosome-related organelles complex 1 subunit 2 [K16750]
* tpcn1 (106580301): two pore calcium channel protein 1 [K16896]
* 106585001: two pore calcium channel protein 1 [K16896]
* v26bb (100194944): vacuolar protein sorting-associated protein 26A/B [K18466]
* VP26A (106589824): vacuolar protein sorting-associated protein 26A/B [K18466]
* vps26b (106603672): vacuolar protein sorting-associated protein 26A/B [K18466]
* vps26a (106612457): vacuolar protein sorting-associated protein 26A/B [K18466]
* 106613018: vacuolar protein sorting-associated protein 26A/B [K18466]
* vps29 (100194715): vacuolar protein sorting-associated protein 29 [K18467]
* vps29 (100195643): vacuolar protein sorting-associated protein 29 [K18467]
* vps35 (106562002): vacuolar protein sorting-associated protein 35 [K18468]
* VPS35 (106587298): vacuolar protein sorting-associated protein 35 [K18468]
* ap5b1 (106565638): AP-5 complex subunit beta-1 [K19022]
* ap5s1 (106611432): AP-5 complex subunit sigma-1 [K19024]
* ap5z1 (100380524): AP-5 complex subunit zeta-1 [K19025]
* 106593935: AP-5 complex subunit zeta-1 [K19025]
* spg11 (106560754): spatacsin [K19026]
* litaf (106589203): lipopolysaccharide induced TNF factor [K19363]
* 106600771: lipopolysaccharide-induced tumor necrosis factor-alpha factor [K19363]
* litaf (106607342): lipopolysaccharide-induced tumor necrosis factor-alpha factor [K19363]
* LITAF (106611499): lipopolysaccharide-induced tumor necrosis factor-alpha factor homolog [K19363]
* 106580084: vacuolar protein sorting-associated protein 13A/C [K19525]
* vps13a (106585690): vacuolar protein sorting-associated protein 13A/C [K19525]
* vps13c (106588015): vacuolar protein sorting-associated protein 13A/C [K19525]
* snapin (100286417): SNARE-associated protein Snapin [K20002]
* 106569889: SNARE-associated protein Snapin [K20002]
* 106566795: oxysterol-binding protein-related protein 2-like [K20174]
* vps11 (106567638): VPS11, CORVET/HOPS core subunit [K20179]
* 106574734: vacuolar protein sorting-associated protein 16 homolog [K20180]
* 106592068: vacuolar protein sorting-associated protein 16 homolog [K20180]
* 106571062: vacuolar protein sorting-associated protein 18 homolog [K20181]
* vps18 (106608270): vacuolar protein sorting-associated protein 18 homolog [K20181]
* vps33a (100306824): VPS33A, CORVET/HOPS core subunit [K20182]
* vps33a (106585293): vacuolar protein sorting-associated protein 33A-like [K20182]
* 106569409: vam6/Vps39-like protein [K20183]
* 106573201: vam6/Vps39-like protein [K20183]
* vps39 (106611471): VPS39, HOPS complex subunit [K20183]
* vps41 (100195256): vacuolar protein sorting 41 homolog (S. cerevisiae) [K20184]
* vps41 (106590157): VPS41, HOPS complex subunit [K20184]
* bloc1s1 (100194527): biogenesis of lysosome-related organelles complex 1 subunit 1 [K20185]
* 106566155: biogenesis of lysosome-related organelles complex 1 subunit 1 [K20185]
* bloc1s5 (106590249): biogenesis of lysosome-related organelles complex 1 subunit 5 [K20187]
* PLDN (106562462): biogenesis of lysosome-related organelles complex 1 subunit 6 [K20188]
* bloc1s6 (106562500): biogenesis of lysosome-related organelles complex 1 subunit 6 [K20188]
* PLDN (106587685): biogenesis of lysosome-related organelles complex 1 subunit 6 [K20188]
* 106582913: dysbindin-like [K20189]
* 106596299: dysbindin-A-like [K20189]
* 106596393: dysbindin-A-like [K20189]
* lamtor1 (106581407): ragulator complex protein LAMTOR1 [K20397]
* lamtor1 (106613227): late endosomal/lysosomal adaptor, MAPK and MTOR activator 1 [K20397]
* MAPIP (106580651): ragulator complex protein LAMTOR2 [K20398]
* MAPIP (106605307): ragulator complex protein LAMTOR2 [K20398]
* 106576032: ragulator complex protein LAMTOR4 [K20399]
* 106609143: ragulator complex protein LAMTOR4 [K20399]
* 106572931: DEP domain-containing mTOR-interacting protein [K20402]
* si:dkeyp-97e7.9 (106582886): DEP domain-containing mTOR-interacting protein [K20402]
* tti1 (106566905): TELO2 interacting protein 1 [K20403]
* osbpl5 (106560704): oxysterol-binding protein-related protein 5-like [K20464]
* kxd1 (106584674): kxDL motif-containing protein 1-like [K20818]
* borcs5 (106561602): BLOC-1 related complex subunit 5 [K20819]
* borcs7 (106576694): BLOC-1 related complex subunit 7 [K20821]
* borcs8 (106573586): BLOC-1 related complex subunit 8 [K20822]
* 106565428: natural resistance-associated macrophage protein 2-like [K21398]
* 106567082: natural resistance-associated macrophage protein 2-like [K21398]
* 106583265: natural resistance-associated macrophage protein 2-like [K21398]
* fig4a (106607961): phosphatidylinositol 3,5-bisphosphate 5-phosphatase [K22913; EC 3.1.3.-]
* 106578308: putative pleckstrin homology domain-containing family M member 1P [K23282]
* 106579266: pleckstrin homology domain-containing family M member 1-like [K23282]
* ostm1 (100846964): osteopetrosis-associated transmembrane protein 1 (chloride channel 7 beta subunit) [K23863]
* OSTM1 (106571796): osteopetrosis-associated transmembrane protein 1 (chloride channel 7 beta subunit) [K23863]
* dmxl2 (100286620): rabconnectin-3a [K24155]
* 106562546: rabconnectin-3a [K24155]
* dmxl1 (106585848): rabconnectin-3a [K24155]
* rogdi (106606241): protein rogdi [K24628]
* wdr7 (106572123): rabconnectin-3b [K24738]
* tmem175 (106570915): transmembrane protein 175 [K24915]
* si:ch211-15d5.11 (106563256): nuclear receptor coactivator 7-like [K25442]
* lyset (106571692): lysosomal enzyme trafficking factor [K26747]

This pathway is Lysosome - Salmo salar (Atlantic salmon).
KEGG pathway sasa04142
Class: Cellular Processes > Transport and catabolism
